RNA processing > RNA modification > mRNA methylation > adenosine N6-methylation
Utricularia gibba, MapMan bin assignment (PLAZA 5.0)

Identifier: 16.5.8.1
Parent bin: RNA processing > RNA modification > mRNA methylation
Child terms with annotated genes: RNA processing > RNA modification > mRNA methylation > adenosine N6-methylation > adenosine N6-methyltransferase complex (4); RNA processing > RNA modification > mRNA methylation > adenosine N6-methylation > E3 ubiquitin ligase (HAKAI) (1)

RNA processing > RNA modification > mRNA methylation > adenosine N6-methylation > adenosine N6-methyltransferase complex (4):
unitig_578.g15811, unitig_736.g22333, unitig_748.g7543, unitig_8.g3056

RNA processing > RNA modification > mRNA methylation > adenosine N6-methylation > E3 ubiquitin ligase (HAKAI) (1):
unitig_22.g6590
